Organism: Trochodendron aralioides
Source: MapMan bin assignment (PLAZA 5.0)

Genes assigned to this bin (5):
TAR376G1065, TAR381G0527, TAR381G1593, TAR625G1349, TAR628G1332

MapMan bin: Solute transport > primary active transport > V-type ATPase complex > peripheral V1 subcomplex > subunit B
Identifier: 24.1.1.2.2
Parent bin: Solute transport > primary active transport > V-type ATPase complex > peripheral V1 subcomplex
